Chloroalkane and chloroalkene degradation - Aquicella siphonis
KEGG pathway asip00625
Organism: Aquicella siphonis (Prokaryotes > Bacteria > other Gammaproteobacteria > Aquicella)
Derived from the reference map by orthology, which does not show that the pathway is active here.
Class: Metabolism > Xenobiotics biodegradation and metabolism

Reactions:
* 1,2-Dichloroethane => 2-Chloroethanol. 1,2-Dichloroethane + H2O <=> 2-Chloroethanol + Hydrochloric acid (R05284, EC 3.8.1.5). Catalysed by haloalkane dehalogenase: dhaAF_2 (AQUSIP_24890), dhaAF_1 (AQUSIP_11620).
* Chloroacetaldehyde => Chloroacetic acid. Chloroacetaldehyde + NAD+ + H2O <=> Chloroacetic acid + NADH + H+ (R05286, EC 1.2.1.3). Catalysed by aldehyde dehydrogenase (NAD+): alkH (AQUSIP_26300).
* trans-1,3-Dichloropropene => trans-3-Chloro-2-propene-1-ol. trans-1,3-Dichloropropene + H2O <=> trans-3-Chloro-2-propene-1-ol + Hydrochloric acid (R05367, EC 3.8.1.5). Catalysed by haloalkane dehalogenase: dhaAF_2, dhaAF_1.
* trans-3-Chloro-2-propene-1-ol => trans-3-Chloroallyl aldehyde. trans-3-Chloro-2-propene-1-ol + NAD+ <=> trans-3-Chloroallyl aldehyde + NADH + H+ (R05233, EC 1.1.1.1). Catalysed by S-(hydroxymethyl)glutathione dehydrogenase / alcohol dehydrogenase: flhA_1 (AQUSIP_09050); alcohol dehydrogenase, propanol-preferring: adhA (AQUSIP_05260).
* trans-3-Chloroallyl aldehyde => trans-3-Chloroacrylic acid. trans-3-Chloroallyl aldehyde + H2O <=> trans-3-Chloroacrylic acid + 2 H+ (R05237, EC 1.2.1.3). Catalysed by aldehyde dehydrogenase (NAD+): alkH.
* cis-1,3-Dichloropropene => cis-3-Chloro-2-propene-1-ol. cis-1,3-Dichloropropene + H2O <=> cis-3-Chloro-2-propene-1-ol + Hydrochloric acid (R05368, EC 3.8.1.5). Catalysed by haloalkane dehalogenase: dhaAF_2, dhaAF_1.
* cis-3-Chloro-2-propene-1-ol => cis-3-Chloroallyl aldehyde. cis-3-Chloro-2-propene-1-ol + NAD+ <=> cis-3-Chloroallyl aldehyde + NADH + H+ (R05234, EC 1.1.1.1). Catalysed by S-(hydroxymethyl)glutathione dehydrogenase / alcohol dehydrogenase: flhA_1; alcohol dehydrogenase, propanol-preferring: adhA.
* cis-3-Chloroallyl aldehyde => cis-3-Chloroacrylic acid. cis-3-Chloroallyl aldehyde + H2O <=> cis-3-Chloroacrylic acid + 2 H+ (R05238, EC 1.2.1.3). Catalysed by aldehyde dehydrogenase (NAD+): alkH.
